# Protein translocation > mitochondrion > outer mitochondrion membrane SAM insertion system

Organism: Prasinoderma coloniale
Source: MapMan bin assignment (PLAZA 5.0)

Protein translocation > mitochondrion > outer mitochondrion membrane SAM insertion system > component SAM/Tob55 (1):
- PRCOL_00004745

Protein translocation > mitochondrion > outer mitochondrion membrane SAM insertion system > component Metaxin (1):
PRCOL_00000454

Identifier: 23.2.2
Parent bin: Protein translocation > mitochondrion
Child terms with annotated genes: Protein translocation > mitochondrion > outer mitochondrion membrane SAM insertion system > component SAM/Tob55 (1); Protein translocation > mitochondrion > outer mitochondrion membrane SAM insertion system > component Metaxin (1)
